UDP-N-acetyl-alpha-D-glucosamine biosynthesis in Salipiger aestuarii

Class: Nucleotide-sugar biosynthesis. Proteins placed by automatic annotation (unreviewed entries).

Sub-pathway: UDP-N-acetyl-alpha-D-glucosamine from N-acetyl-alpha-D-glucosamine 1-phosphate
Step 1 of 1: UDP-N-acetylglucosamine diphosphorylase (EC 2.7.7.23); glucosamine-1-phosphate N-acetyltransferase (EC 2.3.1.157). Genes: glmU (ATI53_103732, A0A327XYV9)
  N-acetyl-alpha-D-glucosamine 1-phosphate + UTP + H(+) = UDP-N-acetyl-alpha-D-glucosamine + diphosphate [RHEA:13509]
  alpha-D-glucosamine 1-phosphate + acetyl-CoA = N-acetyl-alpha-D-glucosamine 1-phosphate + CoA + H(+) [RHEA:13725]
